Pentose phosphate pathway in Actibacterium naphthalenivorans

Class: Carbohydrate degradation. Proteins placed by automatic annotation (unreviewed entries).

Sub-pathway: D-ribose 5-phosphate from D-ribulose 5-phosphate (non-oxidative stage)
Step 1 of 1: ribose-5-phosphate isomerase (EC 5.3.1.6). Genes: rpiA (GGR17_002824, A0A840CFW5)
  aldehydo-D-ribose 5-phosphate = D-ribulose 5-phosphate [RHEA:14657]

Sub-pathway: D-glyceraldehyde 3-phosphate and beta-D-fructose 6-phosphate from D-ribose 5-phosphate and D-xylulose 5-phosphate (non-oxidative stage)
Step 2 of 3: transaldolase (EC 2.2.1.2). Genes: tal (GGR17_000412, A0A840C3Z6)
  D-sedoheptulose 7-phosphate + D-glyceraldehyde 3-phosphate = D-erythrose 4-phosphate + beta-D-fructose 6-phosphate [RHEA:17053]

Sub-pathway: D-ribulose 5-phosphate from D-glucose 6-phosphate (oxidative stage)
Step 1 of 3: glucose-6-phosphate dehydrogenase (NADP(+)) (EC 1.1.1.49); glucose-6-phosphate dehydrogenase [NAD(P)(+)] (EC 1.1.1.363). Genes: zwf (GGR17_001783, A0A840C7P8)
  D-glucose 6-phosphate + NADP(+) = 6-phospho-D-glucono-1,5-lactone + NADPH + H(+) [RHEA:15841]
Step 2 of 3: 6-phosphogluconolactonase (EC 3.1.1.31). Genes: pgl (GGR17_001784, A0A840C972)
  6-phospho-D-glucono-1,5-lactone + H2O = 6-phospho-D-gluconate + H(+) [RHEA:12556]
